DTTP biosynthesis in Mariprofundus aestuarium

Class: Pyrimidine metabolism. Proteins placed by automatic annotation (unreviewed entries).

Member: thymidylate synthase (EC 2.1.1.45). Genes: thyA (Ga0123461_0253, A0A2K8KV73)
  dUMP + (6R)-5,10-methylene-5,6,7,8-tetrahydrofolate = 7,8-dihydrofolate + dTMP [RHEA:12104]
